phenylpropanoid biosynthesis in Saccharina japonica
Subsystem of sjapgem S.japonica carotenoid curated, a genome-scale metabolic model of Saccharina japonica. It holds 7 reactions and 11 genes.

reaction | equation | compartment | EC | gene rule | PMID
4-Coumarate:CoA ligase (AMP-forming) | 4-coumarate + CoA + ATP => AMP + diphosphate + 4-coumaroyl-CoA | cytosol | - | (SJ03066) or (SJ16901) | -
4-Hydroxycinnamyl aldehyde:NADP+ oxidoreductase (CoA-cinnamoylating) | 4-coumaroyl-CoA + NADPH + H+ => NADP+ + CoA + 4-coumaraldehyde | cytosol | - | (SJ12213) or (SJ06064) or (SJ21972) | -
4-Coumaryl alcohol:NADP+ oxidoreductase | 4-coumaraldehyde + NADPH + H+ => 4-coumaryl alcohol + NADP+ | cytosol | - | (SJ17488) or (SJ07759) | -
S-Adenosyl-L-methionine:caffeoyl-CoA 3-O-methyltransferase | S-adenosyl-L-methionine + trans-caffeoyl-CoA => feruloyl-CoA + S-adenosyl-L-homocysteine + H+ | cytosol | - | SJ01911 | -
Coniferyl aldehyde:NADP+ oxidoreductase (CoA-cinnamoylating) | H+ + feruloyl-CoA + NADPH => NADP+ + CoA + coniferaldehyde | cytosol | - | (SJ12213) or (SJ06064) or (SJ21972) | -
caffeate O-methyltransferase | S-adenosyl-L-methionine + 5-hydroxy-coniferaldehyde => S-adenosyl-L-homocysteine + H+ + sinapaldehyde | cytosol | - | (SJ17434) or (SJ07699) or (SJ09797) | -
Sinapyl alcohol:NADP+ oxidoreductase | NADPH + H+ + sinapaldehyde => NADP+ + sinapyl alcohol | cytosol | - | (SJ17488) or (SJ07759) | -

Genes: SJ03066, SJ16901, SJ01911, SJ12213, SJ06064, SJ21972, SJ17488, SJ07759, SJ17434, SJ07699, SJ09797